Pathway: Chloroalkane and chloroalkene degradation - Pseudomonas alkylphenolica
KEGG pathway palk00625
Organism: Pseudomonas alkylphenolica (Prokaryotes > Bacteria > other Gammaproteobacteria > Pseudomonas)
Genes are placed on KEGG's reference pathway by orthology. The organism may not use every step.
Class: Metabolism > Xenobiotics biodegradation and metabolism

Reactions
- Formaldehyde => Formate. Formaldehyde + NAD+ + H2O <=> Formate + NADH + H+ (R00604, EC 1.2.1.46). Catalysed by glutathione-independent formaldehyde dehydrogenase: PSAKL28_03580.
- Chloroacetaldehyde => Chloroacetic acid. Chloroacetaldehyde + NAD+ + H2O <=> Chloroacetic acid + NADH + H+ (R05286, EC 1.2.1.3). Catalysed by aldehyde dehydrogenase (NAD+): PSAKL28_30820, PSAKL28_23970.
- trans-3-Chloro-2-propene-1-ol => trans-3-Chloroallyl aldehyde. trans-3-Chloro-2-propene-1-ol + NAD+ <=> trans-3-Chloroallyl aldehyde + NADH + H+ (R05233, EC 1.1.1.1). Catalysed by S-(hydroxymethyl)glutathione dehydrogenase / alcohol dehydrogenase: PSAKL28_40860; alcohol dehydrogenase: PSAKL28_23300.
- trans-3-Chloroallyl aldehyde => trans-3-Chloroacrylic acid. trans-3-Chloroallyl aldehyde + H2O <=> trans-3-Chloroacrylic acid + 2 H+ (R05237, EC 1.2.1.3). Catalysed by aldehyde dehydrogenase (NAD+): PSAKL28_30820, PSAKL28_23970.
- cis-3-Chloro-2-propene-1-ol => cis-3-Chloroallyl aldehyde. cis-3-Chloro-2-propene-1-ol + NAD+ <=> cis-3-Chloroallyl aldehyde + NADH + H+ (R05234, EC 1.1.1.1). Catalysed by S-(hydroxymethyl)glutathione dehydrogenase / alcohol dehydrogenase: PSAKL28_40860; alcohol dehydrogenase: PSAKL28_23300.
- cis-3-Chloroallyl aldehyde => cis-3-Chloroacrylic acid. cis-3-Chloroallyl aldehyde + H2O <=> cis-3-Chloroacrylic acid + 2 H+ (R05238, EC 1.2.1.3). Catalysed by aldehyde dehydrogenase (NAD+): PSAKL28_30820, PSAKL28_23970.
